Organism: Zea mays Ms71
Source: MaizeGDB_E2P2_Ms71 E2P2 pathway table (computationally predicted pathway/genome database)

Reactions in order:
1. S-adenosyl-L-methionine + salicylate => methylsalicylate + S-adenosyl-L-homocysteine (EC 2.1.1.274)
   enzyme: salicylate carboxymethyltransferase, encoded by Zm00035ab126530, Zm00035ab160760, Zm00035ab385760, Zm00035ab460290

Genes (4): Zm00035ab126530, Zm00035ab160760, Zm00035ab385760, Zm00035ab460290

This is the pathway methylsalicylate biosynthesis

Identifier: PWY18C3-22
Pathway class: Salicylate Biosynthesis
Linked pathways: methylsalicylate -> methylsalicylate degradation -> phenylpropanoid volatiles glycoconjugation (tomato); salicylate -> salicylate biosynthesis II
Expected taxonomic range: Magnoliopsida
Expected taxonomic range: Magnoliopsida
References: PMID 9881368, 24692651, 23955880, 26197563, 16222805, 11960742, 20462477, 23383981, 12921438, 8880210, 17810266, 15283665, 17904410, 17916738, 17916698, 19131332, 21311035, 20070566, 20059742

Summary (from the reference record of this pathway):
The organic volatile methylsalicylate is one of the more than 400 identified volatile organic compounds (VOCs) in plants detected so far [PMID 9881368] which play important roles in defining taste and aroma in fruits such as tomato [PMID 24692651]. But VOCs also represent compounds involved in plant defense through luring predators to plants preyed on by pests [PMID 23955880, 26197563, 16222805] and reproductive biology by attracting pollinators [PMID 11960742, 20462477, 23383981, 12921438]. Although hundreds of VOCs have been found in tomato, methylsalicylate belongs to the few aroma and flavor forming volatile compounds which are above the range of olfactory threshold perceivable by humans. Methylsalicylate is the principal compound (98%) found in essential oil of the perennial plant wintergreen (Gaultheria procumbens) and has been frequently used as food and medicinal additive claimed to have contributed to a drop in cardiovascular mortality in the United States. On the other side, methylsalicylate has also been under investigation because of potential poisoning effects on humans [PMID 8880210]. The catalyzing enzyme, i.e. salicylate 1-O-methyltransferase has been first characterized from Clarkia breweri which is also a member of a new methyltransferase family referred to as SABATH. Salicylate is known as an hormone that is involved in systemic disease resistant in plants, also referred to as systemic acquired resistance (SAR) [PMID 17810266, 15283665, 17904410] but growing evidence points to methylsalicylate as the transmitted signal [PMID 17916738, 17916698, 19131332, 21311035]. However, in order to initiate SAR methylsalicylate must be converted back to salicylate at the target location because in many cases O-methylester of plant hormones have been shown to be ineffective (see methylsalicylate degradation). In tomato, a cDNA encoding a salicylate O-methyltransferase (SAMT1) has been identified, cloned and expressed in E. coli and subsequently subjected to biochemical assays to determine catalytic properties of the enzyme [PMID 20070566]. It could be demonstrated that the SAMT1 encoded protein was very specific for salicylate forming methylsalicylate, hence acting as a salicylate 1-O-methyltransferase. This finding was confirmed by in vivo experiments with sense and antisense transgenic plants either producing significantly more methylsalicylate than control plants or significantly less of the methylsalicylate product [PMID 20070566]. In addition, silencing SAMT1 resulted in a higher infection rate by spider mites (Tetranychus urticae) in tomato because this plant pest became virtually undetectable for their predators. The switching-off of SAMT1 also made tomato plants more prone towards the root fungus Fusarium oxysporum indicating that SAMT1 and its encoded enzyme is able to interfere with direct and indirect plant defense reactions [PMID 20059742].
